Organism: Ornithinibacillus caprae. Proteins placed by automatic annotation (unreviewed entries).

Member: N-acetylglucosaminyldiphosphoundecaprenol N-acetyl-beta-D-mannosaminyltransferase (EC 2.4.1.187). Genes: GMD78_03010 (A0A6N8FCT4)
  UDP-N-acetyl-alpha-D-mannosamine + N-acetyl-alpha-D-glucosaminyl-di-trans,octa-cis-undecaprenyl diphosphate = N-acetyl-beta-D-mannosaminyl-(1->4)-N-acetyl-alpha-D-glucosaminyl di-trans,octa-cis-undecaprenyl diphosphate + UDP + H(+) [RHEA:16053]

Pathway: teichoic acid biosynthesis (cell wall biogenesis) in Ornithinibacillus caprae.
